Pabir1
Organism: Mus musculus (translated from human by orthology)
Identifier: Q9DB52
Protein name: P2R1A-PPP2R2A-interacting phosphatase regulator 1

Regulation collected from pathway and interaction resources:
Chek1 (Serine/threonine-protein kinase Chk1) inhibits Pabir1 [PhosphoSite, SIGNOR, iPTMnet; PMID 33108758]
Signalling regulators without a cited paper, each acts on Pabir1: Cdk2 [HPRD, PhosphoSite, iPTMnet, phosphoELM]
Phosphorylation at Ser34 by Chek1 [PhosphoSite, SIGNOR; PMID 33108758]
Phosphorylation at Ser140 by Cdk2 [HPRD, PhosphoSite, phosphoELM]